Organism: Zostera marina
Source: MapMan bin assignment (PLAZA 5.0)

Pentakisphosphate (1):
Zosma03g01360

Polyphosphate multikinase (1):
Zosma01g12090

Polyphosphate (6):
Zosma01g01180, Zosma01g23660, Zosma01g30200, Zosma03g02710, Zosma04g01740, Zosma05g29200

Trisphosphate (1):
Zosma04g01740

Bifunctional pyrophosphate phosphatase (1):
Zosma06g22420

MapMan bin: Multi-process regulation > phosphatidylinositol and inositol phosphate system > biosynthesis > inositol phosphate kinase activities
Identifier: 27.5.1.5
Parent bin: Multi-process regulation > phosphatidylinositol and inositol phosphate system > biosynthesis
Child terms with annotated genes: Multi-process regulation > phosphatidylinositol and inositol phosphate system > biosynthesis > inositol phosphate kinase activities > inositol pentakisphosphate kinase (IPK1) (1); Multi-process regulation > phosphatidylinositol and inositol phosphate system > biosynthesis > inositol phosphate kinase activities > inositol polyphosphate multikinase (IPK2) (1); Multi-process regulation > phosphatidylinositol and inositol phosphate system > biosynthesis > inositol phosphate kinase activities > inositol polyphosphate kinase (ITPK) (6); Multi-process regulation > phosphatidylinositol and inositol phosphate system > biosynthesis > inositol phosphate kinase activities > inositol trisphosphate kinase (ITPK4) (1); Multi-process regulation > phosphatidylinositol and inositol phosphate system > biosynthesis > inositol phosphate kinase activities > bifunctional inositol pyrophosphate kinase and phosphatase (VIP) (1)
